DTTP biosynthesis in Dyadobacter psychrotolerans

Class: Pyrimidine metabolism. Proteins placed by automatic annotation (unreviewed entries).

Member: thymidylate synthase (EC 2.1.1.45). Genes: thyA (E0F88_08635, A0A4R5DUW8)
  dUMP + (6R)-5,10-methylene-5,6,7,8-tetrahydrofolate = 7,8-dihydrofolate + dTMP [RHEA:12104]
